Glutathione metabolism - Microbacterium aurugineum
KEGG pathway maug00480
Organism: Microbacterium aurugineum (Prokaryotes > Bacteria > Actinomycetota > Microbacterium)
Derived from the reference map by orthology, which does not show that the pathway is active here.
Class: Metabolism > Metabolism of other amino acids

[Reactions]
L-Glutamate => gamma-L-Glutamyl-L-cysteine. ATP + L-Glutamate + L-Cysteine <=> ADP + Orthophosphate + gamma-L-Glutamyl-L-cysteine (R00894, EC 6.3.2.2). Catalysed by glutamate---cysteine ligase / carboxylate-amine ligase: KV397_02875, KV397_08785.
5-Oxoproline => L-Glutamate. ATP + 5-Oxoproline + 2 H2O <=> ADP + Orthophosphate + L-Glutamate (R00251, EC 3.5.2.9). Catalysed by 5-oxoprolinase (ATP-hydrolysing) subunit A: KV397_14945.
Glutathione => Glutathione disulfide. Hydrogen peroxide + 2 Glutathione <=> Glutathione disulfide + 2 H2O (R00274, EC 1.11.1.9). Catalysed by glutathione peroxidase: KV397_07085.
Cys-Gly => Glycine + L-Cysteine. Cys-Gly + H2O <=> L-Cysteine + Glycine (R00899, EC 3.4.11.1, 3.4.11.2). Catalysed by leucyl aminopeptidase: KV397_07510, KV397_13125; aminopeptidase N: pepN (KV397_08470), pepN (KV397_09015).
R-S-Cysteinylglycine => S-Substituted L-cysteine + Glycine. R-S-Cysteinylglycine + H2O <=> S-Substituted L-cysteine + Glycine (R04951, EC 3.4.11.1, 3.4.11.2). Catalysed by leucyl aminopeptidase: KV397_07510, KV397_13125; aminopeptidase N: pepN.
NADP+ => NADPH. Isocitrate + NADP+ <=> 2-Oxoglutarate + CO2 + NADPH + H+ (R00267, EC 1.1.1.42). Catalysed by isocitrate dehydrogenase: KV397_12025.
NADP+ => NADPH. 6-Phospho-D-gluconate + NADP+ <=> D-Ribulose 5-phosphate + CO2 + NADPH + H+ (R01528, EC 1.1.1.44). Catalysed by 6-phosphogluconate dehydrogenase: gndA (KV397_05155).
NADP+ => NADPH. beta-D-Glucose 6-phosphate + NADP+ <=> D-Glucono-1,5-lactone 6-phosphate + NADPH + H+ (R02736, EC 1.1.1.363, 1.1.1.49). Catalysed by glucose-6-phosphate 1-dehydrogenase: zwf (KV397_07140).
